Organism: Ptilorrhoa leucosticta. Proteins placed by automatic annotation (unreviewed entries).

Member: aldose 1-epimerase (EC 5.1.3.3). Genes: Galm (PTILEU_R08167, A0A7K8MF11)
  alpha-D-glucose = beta-D-glucose [RHEA:10264]
  alpha-D-galactose = beta-D-galactose [RHEA:28675]
Member: UDP-glucose--hexose-1-phosphate uridylyltransferase (EC 2.7.7.12). Genes: Galt (PTILEU_R13959, A0A7K8M838)
  alpha-D-galactose 1-phosphate + UDP-alpha-D-glucose = alpha-D-glucose 1-phosphate + UDP-alpha-D-galactose [RHEA:13989]
Member: UDP-glucose 4-epimerase (EC 5.1.3.2); UDP-N-acetylglucosamine 4-epimerase (EC 5.1.3.7). Genes: Gale (PTILEU_R07784, A0A7K8MCS6)
  UDP-alpha-D-glucose = UDP-alpha-D-galactose [RHEA:22168]
  UDP-N-acetyl-alpha-D-glucosamine = UDP-N-acetyl-alpha-D-galactosamine [RHEA:20517]

Pathway: galactose metabolism (carbohydrate metabolism) in Ptilorrhoa leucosticta.
